23S rRNA modification in Loktanella salsilacus 1A07899

Genome GCF_024206795.1 (Alphaproteobacteria); 8 of 12 orthologous groups present.

- RlmE, 23S rRNA U2552 (ribose-2'-O)-methylase RlmE/FtsJ (COG0293; EC 2.1.1.166): KBW81_RS06575 (WP_090184674.1, 248 aa)
- RlmF, 23S rRNA A1618 N6-methylase RlmF (COG3129; EC 2.1.1.181): KBW81_RS17210 (WP_254249358.1, 308 aa)
- RlmH, 23S rRNA pseudoU1915 N3-methylase RlmH (COG1576; EC 2.1.1.177): KBW81_RS16115 (WP_090188462.1, 156 aa)
- RlmJ, 23S rRNA A2030 N6-methylase RlmJ (COG2961; EC 2.1.1.266): KBW81_RS04385 (WP_254248476.1, 260 aa)
- RlmK, 23S rRNA G2069 N7-methylase RlmK or C1962 C5-methylase RlmI (COG1092; EC 2.1.1.264): KBW81_RS08705 (WP_245754160.1, 398 aa)
- RlmL, 23S rRNA G2445 N2-methylase RlmL (COG0116; EC 2.1.1.173): KBW81_RS13290 (WP_254247500.1, 370 aa)
- RlmN, 23S rRNA A2503 and tRNA A37 adenine C2-methylase RlmN (COG0820; EC 2.1.1.192): KBW81_RS16250 (WP_090188392.1, 393 aa)
- RluA, 23S rRNA- or tRNA-specific pseudouridine synthase RluA (COG0564; EC 5.4.99.28;EC 5.4.99.29): KBW81_RS01055 (WP_090189663.1, 351 aa), KBW81_RS10955 (WP_090189262.1, 343 aa), KBW81_RS15170 (WP_254247750.1, 215 aa)
Not found in this genome: RlmM (COG2933), RlhA (COG0826), MrnC (COG1939), YhaM (COG3481)
